Organism: Oryza sativa Kitaake
Source: MapMan bin assignment (PLAZA 5.0)

Genes assigned to this bin (2):
- OsKitaake08g058700
- OsKitaake12g064800

MapMan bin: Nucleotide metabolism > purines > ribonucleotide (RN) anabolism > glycinamide RN synthetase (GARS)
Identifier: 6.1.1.2
Parent bin: Nucleotide metabolism > purines > ribonucleotide (RN) anabolism
